Pathway: Viral life cycle - HIV-1 - Tessaracoccus aquimaris
KEGG pathway tes03250
Organism: Tessaracoccus aquimaris (Prokaryotes > Bacteria > Actinomycetota > Tessaracoccus)
Projected from a reference pathway through KEGG orthologs, so not all of it need apply to this organism.
Class: Genetic Information Processing > Information processing in viruses

[Genes]
BW730_08120: peptidylprolyl isomerase [K03767; EC 5.2.1.8]
